Lipid IV(A) biosynthesis in Bartonella ancashensis

Class: Glycolipid biosynthesis. Proteins placed by automatic annotation (unreviewed entries).

Sub-pathway: lipid IV(A) from (3R)-3-hydroxytetradecanoyl-[acyl-carrier-protein] and UDP-N-acetyl-alpha-D-glucosamine
Step 1 of 6: acyl-[acyl-carrier-protein]--UDP-N-acetylglucosamine O-acyltransferase (EC 2.3.1.129). Genes: lpxA (PU02_1075, A0A0M4LKB5)
  a (3R)-hydroxyacyl-[ACP] + UDP-N-acetyl-alpha-D-glucosamine = a UDP-3-O-[(3R)-3-hydroxyacyl]-N-acetyl-alpha-D-glucosamine + holo-[ACP] [RHEA:67812]
Step 2 of 6: UDP-3-O-acyl-N-acetylglucosamine deacetylase (EC 3.5.1.108). Genes: lpxC (PU02_0814, A0A0M5KSM2)
  a UDP-3-O-[(3R)-3-hydroxyacyl]-N-acetyl-alpha-D-glucosamine + H2O = a UDP-3-O-[(3R)-3-hydroxyacyl]-alpha-D-glucosamine + acetate [RHEA:67816]
Step 6 of 6: tetraacyldisaccharide 4'-kinase (EC 2.7.1.130). Genes: lpxK (PU02_0656, A0A0M4L6U0)
  a lipid A disaccharide + ATP = a lipid IVA + ADP + H(+) [RHEA:67840]
